EMBL GEMs Aidingimonas halophila DSM 19219: Reactions with no subsystem
Organism: Aidingimonas halophila DSM 19219
18 reactions and 14 genes.

1. L-alanine dehydrogenase, EC 1.4.1.1
   H+ + NADH + Ammonium + Pyruvate => L-Alanine + H2O + NAD+  (cytosol)
   Genes: WP_092568502.1

2. Biomass reaction
   0.000215957 10-Formyltetrahydrofolate + 0.497466 L-Alanine + 0.000215957 S-Adenosyl-L-methionine + 0.286451 L-Arginine + 0.233442 L-Asparagine + 0.233442 L-Aspartate + 52.4155 ATP + 0.00504062 Calcium + 0.00504062 Chloride + 0.000557809 CoA + 9.68419e-05 Co2+ + 0.129292 CTP + 0.000686609 Cu2+ + 0.0886878 L-Cysteine + 0.0253397 DATP + 0.0261638 DCTP + 0.0261638 DGTP + 0.0253397 DTTP + 0.000215957 FAD + 0.00650293 Fe2+ + 0.00756142 Fe3+ + 0.254849 L-Glutamine + 0.254849 L-Glutamate + 0.59329 Glycine + 0.208303 GTP + 47.0666 H2O + 0.0917461 L-Histidine + 0.281354 L-Isoleucine + 0.189029 Potassium + 0.436303 L-Leucine + 0.332324 L-Lysine + 0.148832 L-Methionine + 0.00840103 Magnesium + 0.000215957 5,10-Methylenetetrahydrofolate + 0.000669178 Mn2+ + 9.68419e-05 Menaquinol 8 + 0.00177318 NAD+ + 0.000432883 NADP+ + 0.179414 L-Phenylalanine + 0.214074 L-Proline + 0.000215957 Pyridoxal 5'-phosphate + 0.000215957 Riboflavin + 0.208977 L-Serine + 0.004201 Sulfate + 0.000215957 5,6,7,8-Tetrahydrofolate + 0.000215957 Thiamine diphosphate + 0.245675 L-Threonine + 0.0550478 L-Tryptophan + 0.133541 L-Tyrosine + 0.0968419 Undecaprenyl-diphospho-N-acetylmuramoyl-(N-acetylglucosamine)-L-ala-D-glu-meso-2,6-diaminopimeloyl-D-ala-D-ala + 0.139553 UTP + 0.409798 L-Valine + 0.000330231 Zinc => 52.2462 ADP + 52.2462 H+ + 52.242 Phosphate + 0.749462 Diphosphate  (cytosol)

3. Alcohol dehydrogenase (ethanol, NADP), EC 1.1.1.71
   Acetaldehyde + H+ + NADPH => Ethanol + NADP+  (cytosol)
   Genes: WP_092570771.1

4. Alcohol dehydrogenase (propanol), EC 1.1.1.202
   NAD+ + 1-Propanol <=> H+ + NADH + Propanal  (cytosol)
   Genes: WP_092568013.1

5. Cysteine lyase (nadph)
   L-Cysteine + H+ + NADPH => L-Alanine + Hydrogen sulfide + NADP+  (cytosol)
   Genes: WP_092568714.1

6. CYSS2, EC 2.5.1.47
   O-Acetyl-L-serine + Thiosulfate => Acetate + S-Sulfo-L-cysteine  (cytosol)
   Genes: WP_092567509.1

7. Glutaredoxin reductase, EC 1.8.4.2
   Glutaredoxin (oxidized) + 2 Reduced glutathione => Glutaredoxin (reduced) + Oxidized glutathione  (cytosol)
   Genes: WP_092569859.1 or WP_092572155.1

8. Glutathione peroxidase
   Oxidized glutathione + 2 H2O <=> 2 Reduced glutathione + Hydrogen peroxide  (extracellular space)
   Genes: WP_092569237.1

9. 3 hydroxyacyl CoA dehydrogenase  acetoacetyl CoA
   Acetoacetyl-CoA + H+ + NADH <=> NAD+ + S 3 Hydroxybutyryl CoA  (cytosol)
   Genes: WP_092570765.1

10. 3 hydroxyacyl CoA dehydratase  3 hydroxybutanoyl CoA
   S 3 Hydroxybutyryl CoA <=> Crotonoyl-CoA + H2O  (cytosol)
   Genes: WP_092570767.1

11. 3-ketoacyl-CoA thiolase, EC 2.3.1.9
   3-Oxohexanoyl-CoA + CoA => Acetyl-CoA + Butanoyl-CoA  (cytosol)
   Genes: WP_092570561.1 or WP_092571062.1

12. 3-ketoacyl-CoA thiolase, EC 2.3.1.9
   3-Oxooctanoyl-CoA + CoA => Acetyl-CoA + Hexanoyl-CoA (n-C6:0CoA)  (cytosol)
   Genes: WP_092570561.1

13. 3-ketoacyl-CoA thiolase, EC 2.3.1.9
   3-Oxodecanoyl-CoA + CoA => Acetyl-CoA + Octanoyl-CoA (n-C8:0CoA)  (cytosol)
   Genes: WP_092570561.1

14. 3-ketoacyl-CoA thiolase, EC 2.3.1.9
   3-Oxododecanoyl-CoA + CoA => Acetyl-CoA + Decanoyl-CoA (n-C10:0CoA)  (cytosol)
   Genes: WP_092570561.1

15. 3-ketoacyl-CoA thiolase, EC 2.3.1.9
   3-Oxotetradecanoyl-CoA + CoA => Acetyl-CoA + Dodecanoyl-CoA (n-C12:0CoA)  (cytosol)
   Genes: WP_092570561.1

16. 3-ketoacyl-CoA thiolase, EC 2.3.1.9
   3-Oxohexadecanoyl-CoA + CoA => Acetyl-CoA + Tetradecanoyl-CoA (n-C14:0CoA)  (cytosol)
   Genes: WP_092570561.1

17. Phosphoglycerate mutase, EC 5.4.2.12
   3-Phospho-D-glycerate <=> D-Glycerate 2-phosphate  (cytosol)
   Genes: WP_092568786.1

18. Succinyldiaminopimelate transaminase, EC 2.6.1.17
   L-Glutamate + N-Succinyl-2-L-amino-6-oxoheptanedioate => 2-Oxoglutarate + N-Succinyl-LL-2,6-diaminoheptanedioate  (cytosol)
   Genes: WP_092569241.1

Genes: WP_092568502.1, WP_092570771.1, WP_092568013.1, WP_092568714.1, WP_092567509.1, WP_092570767.1, WP_092569859.1, WP_092572155.1, WP_092569237.1, WP_092570765.1, WP_092570561.1, WP_092571062.1, WP_092568786.1, WP_092569241.1